4-aminobutanoate degradation IV

Organism: Dianthus caryophyllus
Source: CarnationCyc enzyme list, placed on PMN pathways by enzyme name (computationally predicted pathway/genome database)

Reactions in order:
1. 4-aminobutanoate + pyruvate => succinate semialdehyde + L-alanine (EC 2.6.1.96; RXN-6902)
   enzyme: gamma aminobutyrate transaminase, encoded by DCA37990, DCA30369, DCA34796
2. succinate semialdehyde + H2O + NAD+ => succinate + NADH + 2 H+ (EC 1.2.1.24; SUCCINATE-SEMIALDEHYDE-DEHYDROGENASE-RXN)
   enzyme: succinate semialdehyde dehydrogenase (NAD+), encoded by DCA35797, DCA35798, DCA35800, DCA14027

Genes (7): DCA37990, DCA30369, DCA34796, DCA35797, DCA35798, DCA35800, DCA14027

Identifier: PWY-6473
Synonyms: GABA metabolism during fruit ripening; 4-aminobutyrate degradation IV; 4-aminobutanoic acid degradation IV
Pathway class: 4-Aminobutanoate Degradation
Evidence in the reference record: computational

Summary (from the reference record of this pathway):
General background: 4-aminobutyrate (syn. γ-aminobutyrate - GABA), a non-protein amino acid represents an important component of the free amino acid pool in plants [PMID 10529826]. It has been demonstrated that GABA is involved in many physiological incidents in plants such as stress protection, contribution to C:N balance, regulation of cytosolic pH, defense against pathogens, and a role of osmoregulation in the cell (for comprehensive review see [PMID 15003233]. In addition a new role has been attributed to GABA, the role of a signaling compound involved in plant glutamate regulation [PMID 14624837] [PMID 15003233]. About the pathway: The degradation of γ:-aminobutyrate (also referred to as GABA shunt) comprises basically three enzymatic steps, a decarboyxlation step from glutamate (compare L-glutamate degradation IV), a transamination step that converts GABA into succinic semialdehyde followed by a dehydrogenase that forms succinate. Succinate than may enter the TCA cycle II (plants and fungi) which is a central component of carbohydrate metabolism. The following enzyme, succinic semialdehyde dehydrogenase (SSADH) can catalyze the turnover of the semialdehyde to succinate either using NAD or NADP as cofactors. So far only the NAD-dependent succinic semialdehyde dehydrogenase has been identified and characterized in <Arabidopsis thaliana [PMID 12740438] [PMID 10517851]. Arabiodpsis mutants deficient in SSADH are characterized by the accumulation of reactive oxygen intermediates (ROI) that causes necrotic lesions and dwarfism. Moreover these plants accumulate γ-hydroxybutyrate a side product which may be the reason for observed aberrant phenotypes indicating a possible relationship between GABA shunt and the occurrence of ROI [PMID 15642352]. About This Pathway 4-aminobutanoate is a neurotransmitter inhibitor and is known to lower the blood pressure in humans [PMID 12627188]. The foods containing 4-aminobutanoate or GABA receives a lot of attention due to their known human health benefits. Wheat germ, wine and chocolate are some of the food products containing 4-aminobutanoate. Several plants synthesize GABA under stress conditions such as anaerobic conditions, low pH, low or high temperatures, darkness, and mechanical manipulation. GABA in plants provides protection against oxidative stress, and is also involved in pollen growth and development. Solanum lycopersicum plants have relatively higher levels of GABA [PMID 17955994], the molecular mechanism underlying GABA accumulation and catabolism is only now being revealed with several enzymes in this pathways being cloned and characterized [PMID 18713763]. It is currently assumed that the main GABA transaminase in plants utilizes pyruvate rather than 2-ketoglutarate. In Arabidopsis thaliana, only the AT3G22200-LER gene, which encodes a pyruvate-dependent transminase (GABA-TP), have been isolated. In an in vitro study, recombinant Arabidopsis GABA-TP used pyruvate and glyoxylate but not 2;-ketoglutarate as an amine acceptor. The GABA contents in flowers of an Arabidopsis GABA-TP-disrupted mutant were 100-fold higher than those measured in wild-type plants [PMID 12859897]. Transaminase activity has also been studied in soybean seeds, rice roots, tobacco leaves, radish mature leaves, tomato leaves and potato tubers, and in all of these cases, pyruvate-dependent activities were 1.2-19 times higher than 2-ketoglutarate-dependent activities [PMID 16658005, 16663565]. The dehydrogenases studied from plants so far appear to prefer NAD [PMID 18713763].
